Activation of RAS in B cells

Organism: Gallus gallus
Source: Reactome R-GGA-1169092; GO: Ras protein signal transduction (GO:0007265)

Inferred computationally, by protein orthology, from the curated human pathway; names of forms and residue numbers follow that pathway's proteins.

Evidence (PubMed): 12730099, 15657177, 17283063, 11221888, 10835426, 10777492, 10934204

Part of: Downstream signaling events of B Cell Receptor (BCR)

Steps:

1. Activation of RAS by RasGRP1 and RasGRP3
Equation: GTP [cytosol] + p21 RAS:GDP [plasma membrane] -> p21 RAS:GTP [plasma membrane] + GDP [cytosol]
Enzyme or catalyst: p-RASGRP1,3:DAG [plasma membrane], guanyl-nucleotide exchange factor activity (active unit: p-RASGRP1,3)
Where:
  p21 RAS:GDP = complex of mature p21 RAS, GDP
  mature p21 RAS = any of S-Farn-Me PalmS NRAS, S-Farn-Me-2xPalmS HRAS
  S-Farn-Me PalmS NRAS: with S-farnesyl-L-cysteine methyl ester at 186, S-palmitoyl-L-cysteine at 181
  S-Farn-Me-2xPalmS HRAS: with S-farnesyl-L-cysteine methyl ester at 186, S-palmitoyl-L-cysteine at 181, S-palmitoyl-L-cysteine at 184
  p21 RAS:GTP = complex of mature p21 RAS, GTP
  p-RASGRP1,3:DAG = complex of p-RASGRP1,3, DAG
  p-RASGRP1,3 = any of phospho-RASGRP1, phospho-RASGRP3
  phospho-RASGRP1: with O-phospho-L-threonine at 184
  phospho-RASGRP3: with O-phospho-L-threonine at 133
  DAG = 1,2-diacyl-sn-glycerol
Evidence (PubMed): 17283063, 11221888, 10835426, 10777492, 10934204

Members (4): HRAS, NRAS, RASGRP1, RASGRP3